Organism: Anacardium occidentale
Source: CashewCyc enzyme list, placed on PMN pathways by enzyme name (computationally predicted pathway/genome database)

Reaction steps:
1. acetyl-CoA + L-glutamate => N-acetyl-L-glutamate + coenzyme A + H+ (EC 2.3.1.1)
   enzyme: N-acetylglutamate synthase, encoded by Anaoc.0017s0514, Anaoc.0001s0398, Anaoc.0583s0024, Anaoc.0001s1523, Anaoc.0001s1525
2. N-acetyl-L-glutamate + ATP => N-acetylglutamyl-phosphate + ADP (EC 2.7.2.8)
   enzyme: acetylglutamate kinase, encoded by Anaoc.0004s0956
   follows step 5
3. H+ + N-acetylglutamyl-phosphate + NADPH => N-acetyl-L-glutamate 5-semialdehyde + NADP+ + phosphate (EC 1.2.1.38)
   enzyme: N-acetylglutamylphosphate reductase, encoded by Anaoc.0003s1445, Anaoc.0011s0487
4. L-glutamate + N-acetyl-L-glutamate 5-semialdehyde <=> N-acetyl-L-ornithine + 2-oxoglutarate (EC 2.6.1.11)
   enzyme: N-acetylornithine aminotransferase, encoded by Anaoc.0018s0106
5. L-glutamate + N-acetyl-L-ornithine => N-acetyl-L-glutamate + L-ornithine (EC 2.3.1.35)
   enzyme: acetylornithine acetyltransferase, encoded by Anaoc.0001s0398
6. 2 ATP + L-glutamine + hydrogen carbonate + H2O => L-glutamate + carbamoyl phosphate + 2 ADP + phosphate + 2 H+ (EC 6.3.5.5)
   enzyme: carbamoyl phosphate synthetase, encoded by Anaoc.0017s0798, Anaoc.1560s0003, Anaoc.0001s1256, Anaoc.0001s1264, Anaoc.0005s1265, Anaoc.0005s1266
7. L-ornithine + carbamoyl phosphate <=> H+ + L-citrulline + phosphate (EC 2.1.3.3)
   enzyme: ornithine carbamoyltransferase, encoded by Anaoc.0009s0340, Anaoc.0009s0343, Anaoc.0012s0853
   follows step 5
8. L-aspartate + L-citrulline + ATP => H+ + L-arginino-succinate + diphosphate + AMP (EC 6.3.4.5)
   enzyme: argininosuccinate synthase, encoded by Anaoc.0004s1669
9. L-arginino-succinate => L-arginine + fumarate (EC 4.3.2.1)
   enzyme: argininosuccinate lyase, encoded by Anaoc.0012s0537, Anaoc.0009s0698

Genes (21): Anaoc.0017s0514, Anaoc.0001s0398, Anaoc.0583s0024, Anaoc.0001s1523, Anaoc.0001s1525, Anaoc.0004s0956, Anaoc.0003s1445, Anaoc.0011s0487, Anaoc.0018s0106, Anaoc.0017s0798, Anaoc.1560s0003, Anaoc.0001s1256, Anaoc.0001s1264, Anaoc.0005s1265, Anaoc.0005s1266, Anaoc.0009s0340, Anaoc.0009s0343, Anaoc.0012s0853, Anaoc.0004s1669, Anaoc.0012s0537, Anaoc.0009s0698

The pathway described above is: L-arginine biosynthesis II (acetyl cycle)

Identifier: ARGSYNBSUB-PWY
Pathway class: L-arginine Biosynthesis
Linked pathways: L-glutamate -> L-glutamate Biosynthesis
Evidence in the reference record: computational

Summary (from the reference record of this pathway):
In bacteria, fungi and plants, arginine is synthesized from ornithine. Ornithine can be formed either from the liner pathway (arginine biosynthesis I (via L-ornithine)), or from the cyclic pathway (depicted here). In the linear pathway, acetylornithine deacetylase (NAOD) is required for releasing ornithine from acetylornithine. NAOD activity has not been reported in plants. In the cyclic pathway, acetylornithine:N-acetylglutamate actyltransferase is required for releasing ornithine from acetylornithine. Arabidopsis homologs have been identified for catalyzing each of the steps in arginine biosynthesis. Yet, none has been demonstrated with enzyme activity experimentally.
